A KEGG organism pathway
Organism: Bacillus velezensis YAU B9601-Y2 (Prokaryotes > Bacteria > Bacilli > Bacillus)
The steps and any description are KEGG's general ones. This genome's genes are matched to them by orthology.

Reaction sequence 1
1. L-Aspartate => 4-Phospho-L-aspartate. ATP + L-Aspartate <=> ADP + 4-Phospho-L-aspartate (R00480, EC 2.7.2.4). Catalysed by aspartate kinase: lysC (BANAU_2768), yclM (BANAU_0340), dapG (BANAU_1630).
2. 4-Phospho-L-aspartate => L-Aspartate 4-semialdehyde. L-Aspartate 4-semialdehyde + Orthophosphate + NADP+ <=> 4-Phospho-L-aspartate + NADPH + H+ (R02291, EC 1.2.1.11). Catalysed by aspartate-semialdehyde dehydrogenase: asd (BANAU_1629).
3. L-Aspartate 4-semialdehyde <=> L-Homoserine. L-Homoserine + NAD+ <=> L-Aspartate 4-semialdehyde + NADH + H+ (R01773, EC 1.1.1.3). Catalysed by homoserine dehydrogenase: hom (BANAU_3126). Alternatively: L-Homoserine + NADP+ <=> L-Aspartate 4-semialdehyde + NADPH + H+ (R01775, EC 1.1.1.3). Catalysed by homoserine dehydrogenase: hom.
4. L-Homoserine => O-Phospho-L-homoserine. ATP + L-Homoserine <=> ADP + O-Phospho-L-homoserine (R01771, EC 2.7.1.39). Catalysed by homoserine kinase: thrB (BANAU_3124).
5. O-Phospho-L-homoserine => L-Threonine. O-Phospho-L-homoserine + H2O <=> L-Threonine + Orthophosphate (R01466, EC 4.2.3.1). Catalysed by threonine synthase: thrC (BANAU_3125).

Reaction sequence 2
1. Choline => Betaine aldehyde. Choline + NAD+ <=> Betaine aldehyde + NADH + H+ (R08557, EC 1.1.1.1). Catalysed by choline dehydrogenase: gbsB (BANAU_3003). Alternatively: Choline + NADP+ <=> Betaine aldehyde + NADPH + H+ (R08558, EC 1.1.1.1). Catalysed by choline dehydrogenase: gbsB.
2. Betaine aldehyde => Betaine. Betaine aldehyde + NAD+ + H2O <=> Betaine + NADH + 2 H+ (R02565, EC 1.2.1.8). Catalysed by betaine-aldehyde dehydrogenase: gbsA (BANAU_3004). Alternatively: Betaine aldehyde + NADP+ + H2O <=> Betaine + NADPH + 2 H+ (R02566, EC 1.2.1.8). Catalysed by betaine-aldehyde dehydrogenase: gbsA.

Reaction sequence 3
1. 3-Phospho-D-glycerate <=> 3-Phosphonooxypyruvate. 3-Phospho-D-glycerate + NAD+ <=> 3-Phosphonooxypyruvate + NADH + H+ (R01513, EC 1.1.1.95). Catalysed by D-3-phosphoglycerate dehydrogenase / 2-oxoglutarate reductase: yoaD (BANAU_1997), serA (BANAU_2273).
2. 3-Phosphonooxypyruvate <=> O-Phospho-L-serine. O-Phospho-L-serine + 2-Oxoglutarate <=> 3-Phosphonooxypyruvate + L-Glutamate (R04173, EC 2.6.1.52). Catalysed by phosphoserine aminotransferase: serC (BANAU_0931).
3. O-Phospho-L-serine => L-Serine. O-Phospho-L-serine + H2O <=> L-Serine + Orthophosphate (R00582, EC 3.1.3.3). Catalysed by phosphoserine phosphatase: ysaA (BANAU_2813).

Reaction sequence 4
1. Glycine + Lipoylprotein <=> [Protein]-S8-aminomethyldihydrolipoyllysine + CO2 (R03425, EC 1.4.4.2). Catalysed by glycine cleavage system P protein (glycine dehydrogenase) subunit 1: gcvPA (BANAU_2441); glycine cleavage system P protein (glycine dehydrogenase) subunit 2: gcvPB (BANAU_2440).
2. [Protein]-S8-aminomethyldihydrolipoyllysine + Tetrahydrofolate <=> Dihydrolipoylprotein + 5,10-Methylenetetrahydrofolate + Ammonia (R04125, EC 2.1.2.10). Catalysed by glycine cleavage system T protein (aminomethyltransferase): gcvT (BANAU_2442).
3. Dihydrolipoylprotein => Lipoylprotein. Dihydrolipoylprotein + NAD+ <=> Lipoylprotein + NADH + H+ (R03815, EC 1.8.1.4). Catalysed by dihydrolipoyl dehydrogenase: BANAU_2386, pdhD (BANAU_1382), acoL (BANAU_0752).
4. From the substrate of step 2: Glycine + Tetrahydrofolate => Ammonia + 5,10-Methylenetetrahydrofolate. Glycine + Tetrahydrofolate + NAD+ <=> 5,10-Methylenetetrahydrofolate + Ammonia + CO2 + NADH + H+ (R01221, EC 1.4.1.27). Catalysed by glycine cleavage system P protein (glycine dehydrogenase) subunit 1: gcvPA; glycine cleavage system P protein (glycine dehydrogenase) subunit 2: gcvPB; dihydrolipoyl dehydrogenase: BANAU_2386, pdhD, acoL; glycine cleavage system T protein (aminomethyltransferase): gcvT; glycine cleavage system H protein: gcvH (BANAU_3179).

Further reactions
Glycine <=> L-Serine. 5,10-Methylenetetrahydrofolate + Glycine + H2O <=> Tetrahydrofolate + L-Serine (R00945, EC 2.1.2.1). Catalysed by glycine hydroxymethyltransferase: glyA (BANAU_3595).
L-Serine => Pyruvate. L-Serine <=> Pyruvate + Ammonia (R00220, EC 4.3.1.17, 4.3.1.19). Catalysed by L-serine dehydratase: sdaAB (BANAU_1537), sdaAA (BANAU_1538); threonine dehydratase: ilvA (BANAU_2098).
L-Cystathionine <=> L-Cysteine. L-Cystathionine + H2O <=> L-Cysteine + Ammonia + 2-Oxobutanoate (R01001, EC 4.4.1.1). Catalysed by cystathionine gamma-lyase / homocysteine desulfhydrase: yrhB (BANAU_2593).
Glycine <=> L-2-Amino-3-oxobutanoic acid. Acetyl-CoA + Glycine <=> CoA + L-2-Amino-3-oxobutanoic acid (R00371, EC 2.3.1.29). Catalysed by glycine C-acetyltransferase: kbl (BANAU_1655).
L-Threonine => 2-Oxobutanoate. L-Threonine <=> 2-Oxobutanoate + Ammonia (R00996, EC 4.3.1.19). Catalysed by threonine dehydratase: ilvA.
L-Threonine => L-2-Amino-3-oxobutanoic acid. L-Threonine + NAD+ <=> L-2-Amino-3-oxobutanoic acid + NADH + H+ (R01465, EC 1.1.1.103). Catalysed by threonine 3-dehydrogenase: tdh (BANAU_1654).
L-Serine <=> D-Serine (R00589, EC 5.1.1.10). Catalysed by amino-acid racemase: racX (BANAU_0462).
D-Serine <=> Pyruvate. D-Serine <=> Pyruvate + Ammonia (R00221, EC 4.3.1.18). Catalysed by D-serine dehydratase: dsdA (BANAU_2342).
L-Serine => Phosphatidylserine. CDP-diacylglycerol + L-Serine <=> CMP + Phosphatidylserine (R01800, EC 2.7.8.8). Catalysed by CDP-diacylglycerol---serine O-phosphatidyltransferase: pssA (BANAU_0216).
L-Serine => L-Tryptophan. L-Serine + Indoleglycerol phosphate <=> L-Tryptophan + D-Glyceraldehyde 3-phosphate + H2O (R02722, EC 4.2.1.20). Catalysed by tryptophan synthase alpha chain: trpA (BANAU_2230); tryptophan synthase beta chain: trpB (BANAU_2231).
D-Glycerate <=> Hydroxypyruvate. D-Glycerate + NAD+ <=> Hydroxypyruvate + NADH + H+ (R01388, EC 1.1.1.81). Catalysed by glyoxylate/hydroxypyruvate/2-ketogluconate reductase: yvcT (BANAU_3374).
D-Glycerate <=> Hydroxypyruvate. D-Glycerate + NADP+ <=> Hydroxypyruvate + NADPH + H+ (R01392, EC 1.1.1.79, 1.1.1.81). Catalysed by glyoxylate/hydroxypyruvate/2-ketogluconate reductase: yvcT.
D-Glycerate => 2-Phospho-D-glycerate. D-Glycerate + ATP <=> 2-Phospho-D-glycerate + ADP (R08572, EC 2.7.1.165). Catalysed by glycerate 2-kinase: glxK (BANAU_0014).
2-Phospho-D-glycerate <=> 3-Phospho-D-glycerate (R01518, EC 5.4.2.12). Catalysed by 2,3-bisphosphoglycerate-independent phosphoglycerate mutase: pgm3 (BANAU_3304).

Name of this pathway: Glycine, serine and threonine metabolism - Bacillus velezensis YAU B9601-Y2
KEGG pathway bya00260
Class: Metabolism > Amino acid metabolism

Modules complete in this genome
Serine biosynthesis, glycerate-3P => serine (M00020)
Threonine biosynthesis, aspartate => homoserine => threonine (M00018)
Betaine biosynthesis, choline => betaine (M00555)
Glycine cleavage system (M00621)
